# Sphingolipid metabolism - Coraliomargarita algicola
KEGG pathway calg00600
Organism: Coraliomargarita algicola (Prokaryotes > Bacteria > Verrucomicrobiota > Coraliomargarita)
The steps and any description are KEGG's general ones. This genome's genes are matched to them by orthology.
Only part of this genome's gene assignments is listed here.
Class: Metabolism > Lipid metabolism

Reactions
- Lactosylceramide => Glucosylceramide. Lactosylceramide + H2O <=> Glucosylceramide + D-Galactose (R03355, EC 3.2.1.23). Catalysed by beta-galactosidase: SH580_21435, SH580_21920.
